Organism: Litorimonas taeanensis. Proteins placed by automatic annotation (unreviewed entries).

Sub-pathway: CDP-diacylglycerol from sn-glycerol 3-phosphate
Step 3 of 3: phosphatidate cytidylyltransferase (EC 2.7.7.41). Genes: DES40_0958 (A0A420WKR0)
  a 1,2-diacyl-sn-glycero-3-phosphate + CTP + H(+) = a CDP-1,2-diacyl-sn-glycerol + diphosphate [RHEA:16229]

Pathway: CDP-diacylglycerol biosynthesis (phospholipid metabolism) in Litorimonas taeanensis.
